Pathway: Ribosome - Alteromonas mediterranea U8
KEGG pathway amao03010
Organism: Alteromonas mediterranea U8 (Prokaryotes > Bacteria > other Gammaproteobacteria > Alteromonas)
Derived from the reference map by orthology, which does not show that the pathway is active here.
Class: Genetic Information Processing > Translation

Genes:
I634_r19503: 16S ribosomal RNA [K01977]
I634_r19505: 16S ribosomal RNA [K01977]
I634_r19507: 16S ribosomal RNA [K01977]
I634_r19509: 16S ribosomal RNA [K01977]
I634_r19511: 16S ribosomal RNA [K01977]
I634_r19513: 23S ribosomal RNA [K01980]
I634_r19515: 23S ribosomal RNA [K01980]
I634_r19517: 23S ribosomal RNA [K01980]
I634_r19519: 23S ribosomal RNA [K01980]
I634_r19521: 23S ribosomal RNA [K01980]
I634_r19493: 5S ribosomal RNA [K01985]
I634_r19495: 5S ribosomal RNA [K01985]
I634_r19497: 5S ribosomal RNA [K01985]
I634_r19499: 5S ribosomal RNA [K01985]
I634_r19501: 5S ribosomal RNA [K01985]
rpsA (I634_10665): 30S ribosomal protein S1 [K02945]
I634_04980: 30S ribosomal protein S2 [K02967]
I634_02255: 30S ribosomal protein S3 [K02982]
rpsD (I634_17020): 30S ribosomal protein S4 [K02986]
rpsE (I634_17055): 30S ribosomal protein S5 [K02988]
rpsF (I634_17990): 30S ribosomal protein S6 [K02990]
I634_17615: 30S ribosomal protein S7 [K02992]
rpsH (I634_17070): 30S ribosomal protein S8 [K02994]
I634_04110: 30S ribosomal protein S9 [K02996]
I634_02220: 30S ribosomal protein S10 [K02946]
I634_17025: 30S ribosomal protein S11 [K02948]
I634_17620: 30S ribosomal protein S12 [K02950]
rpsM (I634_17030): 30S ribosomal protein S13 [K02952]
rpsN (I634_17075): 30S ribosomal protein S14 [K02954]
rpsO (I634_08585): 30S ribosomal protein S15 [K02956]
rpsP (I634_06475): 30S ribosomal protein S16 [K02959]
I634_02270: 30S ribosomal protein S17 [K02961]
I634_17985: 30S ribosomal protein S18 [K02963]
I634_02245: 30S ribosomal protein S19 [K02965]
I634_13050: 30S ribosomal protein S20 [K02968]
rpsU (I634_03730): 30S ribosomal protein S21 [K02970]
rplA (I634_17645): 50S ribosomal protein L1 [K02863]
rplB (I634_02240): 50S ribosomal protein L2 [K02886]
I634_02225: 50S ribosomal protein L3 [K02906]
rplD (I634_02230): 50S ribosomal protein L4 [K02926]
rplE (I634_17080): 50S ribosomal protein L5 [K02931]
rplF (I634_17065): 50S ribosomal protein L6 [K02933]
rplI (I634_17980): 50S ribosomal protein L9 [K02939]
I634_17640: 50S ribosomal protein L10 [K02864]
I634_17650: 50S ribosomal protein L11 [K02867]
rplM (I634_04105): 50S ribosomal protein L13 [K02871]
I634_17090: 50S ribosomal protein L14 [K02874]
I634_17045: 50S ribosomal protein L15 [K02876]
rplP (I634_02260): 50S ribosomal protein L16 [K02878]
rplQ (I634_17010): 50S ribosomal protein L17 [K02879]
rplR (I634_17060): 50S ribosomal protein L18 [K02881]
rplS (I634_06490): 50S ribosomal protein L19 [K02884]
I634_07825: 50S ribosomal protein L20 [K02887]
rplU (I634_03165): 50S ribosomal protein L21 [K02888]
rplV (I634_02250): 50S ribosomal protein L22 [K02890]
rplW (I634_02235): 50S ribosomal protein L23 [K02892]
rplX (I634_17085): 50S ribosomal protein L24 [K02895]
I634_07320: 50S ribosomal protein L25/general stress protein Ctc [K02897]
rpmA (I634_03170): 50S ribosomal protein L27 [K02899]
rpmB (I634_00250): 50S ribosomal protein L28 [K02902]
I634_02265: 50S ribosomal protein L29 [K02904]
I634_17050: 50S ribosomal protein L30 [K02907]
I634_17410: 50S ribosomal protein L31 [K02909]
rpmF (I634_08365): 50S ribosomal protein L32 [K02911]
I634_00255: 50S ribosomal protein L33 [K02913]
I634_19355: 50S ribosomal protein L34 [K02914]
rpmI (I634_07820): 50S ribosomal protein L35 [K02916]
rpmJ (I634_17035): 50S ribosomal protein L36 [K02919]
